# Purine metabolism - Corynebacterium suranareeae
KEGG pathway csur00230
Organism: Corynebacterium suranareeae (Prokaryotes > Bacteria > Actinomycetota > Corynebacterium)
The steps and any description are KEGG's general ones. This genome's genes are matched to them by orthology.
Class: Metabolism > Nucleotide metabolism

De novo purine biosynthesis, PRPP + glutamine => IMP (module M00048, complete in this genome):
(1) 5-Phospho-alpha-D-ribose 1-diphosphate + L-Glutamine => 5-Phosphoribosylamine. 5-Phosphoribosylamine + Diphosphate + L-Glutamate <=> L-Glutamine + 5-Phospho-alpha-D-ribose 1-diphosphate + H2O (R01072, EC 2.4.2.14). Catalysed by amidophosphoribosyltransferase: purF (N24_2667).
(2) 5-Phosphoribosylamine => 5'-Phosphoribosylglycinamide. ATP + 5-Phosphoribosylamine + Glycine <=> ADP + Orthophosphate + 5'-Phosphoribosylglycinamide (R04144, EC 6.3.4.13). Catalysed by phosphoribosylamine---glycine ligase: purD (N24_2683).
(3) 5'-Phosphoribosylglycinamide => 5'-Phosphoribosyl-N-formylglycinamide. 10-Formyltetrahydrofolate + 5'-Phosphoribosylglycinamide <=> Tetrahydrofolate + 5'-Phosphoribosyl-N-formylglycinamide (R04325, EC 2.1.2.2). Catalysed by phosphoribosylglycinamide formyltransferase 1: purN (N24_0992). Alternatively: Formate + ATP + 5'-Phosphoribosylglycinamide <=> ADP + Orthophosphate + 5'-Phosphoribosyl-N-formylglycinamide (R06974, EC 6.3.1.21). Catalysed by phosphoribosylglycinamide formyltransferase 2: purT (N24_2854).
(4) 5'-Phosphoribosyl-N-formylglycinamide => 2-(Formamido)-N1-(5'-phosphoribosyl)acetamidine. ATP + 5'-Phosphoribosyl-N-formylglycinamide + L-Glutamine + H2O <=> ADP + Orthophosphate + 2-(Formamido)-N1-(5'-phosphoribosyl)acetamidine + L-Glutamate (R04463, EC 6.3.5.3). Catalysed by phosphoribosylformylglycinamidine synthase subunit PurS: purS (N24_2673); phosphoribosylformylglycinamidine synthase subunit PurQ / glutaminase: purQ (N24_2672); phosphoribosylformylglycinamidine synthase subunit PurL: purL (N24_2671).
(5) 2-(Formamido)-N1-(5'-phosphoribosyl)acetamidine => Aminoimidazole ribotide. ATP + 2-(Formamido)-N1-(5'-phosphoribosyl)acetamidine <=> ADP + Orthophosphate + Aminoimidazole ribotide (R04208, EC 6.3.3.1). Catalysed by phosphoribosylformylglycinamidine cyclo-ligase: purM (N24_2666).
(6) Aminoimidazole ribotide => 5-Carboxyamino-1-(5-phospho-D-ribosyl)imidazole. ATP + Aminoimidazole ribotide + HCO3- <=> ADP + Orthophosphate + 5-Carboxyamino-1-(5-phospho-D-ribosyl)imidazole (R07404, EC 6.3.4.18). Catalysed by 5-(carboxyamino)imidazole ribonucleotide synthase: purK (N24_0841).
(7) 5-Carboxyamino-1-(5-phospho-D-ribosyl)imidazole <=> 1-(5-Phospho-D-ribosyl)-5-amino-4-imidazolecarboxylate (R07405, EC 5.4.99.18). Catalysed by 5-(carboxyamino)imidazole ribonucleotide mutase: purE (N24_0844), N24_1279.
(8) 1-(5-Phospho-D-ribosyl)-5-amino-4-imidazolecarboxylate <=> 1-(5'-Phosphoribosyl)-5-amino-4-(N-succinocarboxamide)-imidazole. ATP + 1-(5-Phospho-D-ribosyl)-5-amino-4-imidazolecarboxylate + L-Aspartate <=> ADP + Orthophosphate + 1-(5'-Phosphoribosyl)-5-amino-4-(N-succinocarboxamide)-imidazole (R04591, EC 6.3.2.6). Catalysed by phosphoribosylaminoimidazole-succinocarboxamide synthase: purC (N24_2679).
(9) 1-(5'-Phosphoribosyl)-5-amino-4-(N-succinocarboxamide)-imidazole <=> 1-(5'-Phosphoribosyl)-5-amino-4-imidazolecarboxamide. 1-(5'-Phosphoribosyl)-5-amino-4-(N-succinocarboxamide)-imidazole <=> Fumarate + 1-(5'-Phosphoribosyl)-5-amino-4-imidazolecarboxamide (R04559, EC 4.3.2.2). Catalysed by adenylosuccinate lyase: purB (N24_2681).
(10) 1-(5'-Phosphoribosyl)-5-amino-4-imidazolecarboxamide => 1-(5'-Phosphoribosyl)-5-formamido-4-imidazolecarboxamide. 10-Formyltetrahydrofolate + 1-(5'-Phosphoribosyl)-5-amino-4-imidazolecarboxamide <=> Tetrahydrofolate + 1-(5'-Phosphoribosyl)-5-formamido-4-imidazolecarboxamide (R04560, EC 2.1.2.3). Catalysed by phosphoribosylaminoimidazolecarboxamide formyltransferase / IMP cyclohydrolase: purH (N24_0993).
(11) 1-(5'-Phosphoribosyl)-5-formamido-4-imidazolecarboxamide <=> IMP. IMP + H2O <=> 1-(5'-Phosphoribosyl)-5-formamido-4-imidazolecarboxamide (R01127, EC 3.5.4.10). Catalysed by phosphoribosylaminoimidazolecarboxamide formyltransferase / IMP cyclohydrolase: purH.

Guanine ribonucleotide biosynthesis, IMP => GDP,GTP (module M00050, complete in this genome):
(1) IMP => Xanthosine 5'-phosphate. IMP + NAD+ + H2O <=> Xanthosine 5'-phosphate + NADH + H+ (R01130, EC 1.1.1.205). Catalysed by IMP dehydrogenase: guaB (N24_0742), N24_0743.
(2) Xanthosine 5'-phosphate => GMP. ATP + Xanthosine 5'-phosphate + Ammonia <=> AMP + Diphosphate + GMP (R01230, EC 6.3.5.2). Catalysed by GMP synthase (glutamine-hydrolysing): N24_1633, guaA (N24_0746). Alternatively: ATP + Xanthosine 5'-phosphate + L-Glutamine + H2O <=> AMP + Diphosphate + GMP + L-Glutamate (R01231, EC 6.3.5.2). Catalysed by GMP synthase (glutamine-hydrolysing): N24_1633, guaA.
(3) GMP <=> GDP. ATP + GMP <=> ADP + GDP (R00332, EC 2.7.4.8). Catalysed by guanylate kinase: gmk (N24_1688).
(4) GDP <=> GTP. ATP + GDP <=> ADP + GTP (R00330, EC 2.7.4.6). Catalysed by nucleoside-diphosphate kinase: ndk (N24_2442).

Adenine ribonucleotide biosynthesis, IMP => ADP,ATP (module M00049, complete in this genome):
(1) IMP => N6-(1,2-Dicarboxyethyl)-AMP. GTP + IMP + L-Aspartate <=> GDP + Orthophosphate + N6-(1,2-Dicarboxyethyl)-AMP (R01135, EC 6.3.4.4). Catalysed by adenylosuccinate synthase: purA (N24_2856).
(2) N6-(1,2-Dicarboxyethyl)-AMP => AMP. N6-(1,2-Dicarboxyethyl)-AMP <=> Fumarate + AMP (R01083, EC 4.3.2.2). Catalysed by adenylosuccinate lyase: purB.
(3) AMP <=> ADP. ATP + AMP <=> 2 ADP (R00127, EC 2.7.4.3). Catalysed by adenylate kinase: adk (N24_0695).
(4) ADP <=> ATP. ATP + NDP <=> ADP + Nucleoside triphosphate (R00331, EC 2.7.4.6). Catalysed by nucleoside-diphosphate kinase: ndk.

Deoxyribonucleotide biosynthesis, ADP/GDP/CDP/UDP => dATP/dGTP/dCTP/dUTP (module M00053, complete in this genome):
(1) ADP => dADP. dADP + Thioredoxin disulfide + H2O <=> Thioredoxin + ADP (R02017, EC 1.17.4.1). Catalysed by ribonucleoside-diphosphate reductase alpha chain: nrdE (N24_2604); ribonucleoside-diphosphate reductase beta chain: nrdF (N24_2599).
(2) dADP <=> dATP. ATP + dADP <=> ADP + dATP (R01137, EC 2.7.4.6). Catalysed by nucleoside-diphosphate kinase: ndk.
(3) New starting compound: GDP => dGDP. dGDP + Thioredoxin disulfide + H2O <=> GDP + Thioredoxin (R02019, EC 1.17.4.1). Catalysed by ribonucleoside-diphosphate reductase alpha chain: nrdE; ribonucleoside-diphosphate reductase beta chain: nrdF.
(4) dGDP <=> dGTP. ATP + dGDP <=> ADP + dGTP (R01857, EC 2.7.4.6). Catalysed by nucleoside-diphosphate kinase: ndk.
(5) New starting compound: CDP => dCDP. dCDP + Thioredoxin disulfide + H2O <=> Thioredoxin + CDP (R02024, EC 1.17.4.1). Catalysed by ribonucleoside-diphosphate reductase alpha chain: nrdE; ribonucleoside-diphosphate reductase beta chain: nrdF.
(6) dCDP => dCTP. ATP + dCDP <=> ADP + dCTP (R02326, EC 2.7.4.6). Catalysed by nucleoside-diphosphate kinase: ndk.
(7) New starting compound: UDP => dUDP. dUDP + Thioredoxin disulfide + H2O <=> Thioredoxin + UDP (R02018, EC 1.17.4.1). Catalysed by ribonucleoside-diphosphate reductase alpha chain: nrdE; ribonucleoside-diphosphate reductase beta chain: nrdF.
(8) dUDP => dUTP. ATP + dUDP <=> ADP + dUTP (R02331, EC 2.7.4.6). Catalysed by nucleoside-diphosphate kinase: ndk.

Adenine ribonucleotide degradation, AMP => Urate (module M00958, partly present):
(1) AMP => IMP. Reaction R00181. No gene is listed for this step.
(2) IMP => Inosine. IMP + H2O <=> Inosine + Orthophosphate (R01126, EC 3.1.3.5). Catalysed by 5'-nucleotidase: nuc2 (N24_0455); 5'-nucleotidase: nagD (N24_2317).
(3) From the substrate of step 1: AMP => Adenosine. AMP + H2O <=> Adenosine + Orthophosphate (R00183, EC 3.1.3.5). Catalysed by 5'-nucleotidase: nuc2; 5'-nucleotidase: nagD.
(4) Adenosine => Inosine. Adenosine + H2O <=> Inosine + Ammonia (R01560, EC 3.5.4.4). Catalysed by purine-nucleoside/S-methyl-5'-thioadenosine phosphorylase / adenosine deaminase: yfiH (N24_2226).
(5) Inosine <=> Hypoxanthine. Inosine + Orthophosphate <=> Hypoxanthine + alpha-D-Ribose 1-phosphate (R01863, EC 2.4.2.1). Catalysed by purine-nucleoside/S-methyl-5'-thioadenosine phosphorylase / adenosine deaminase: yfiH.
(6) Hypoxanthine => Xanthine. Reaction R01768 or R01769. No gene is listed for this step.
(7) Xanthine => Urate. Reaction R02103 or R02107. No gene is listed for this step.

Guanine ribonucleotide degradation, GMP => Urate (module M00959, partly present):
(1) GMP => Guanosine. GMP + H2O <=> Guanosine + Orthophosphate (R01227, EC 3.1.3.5). Catalysed by 5'-nucleotidase: nuc2; 5'-nucleotidase: nagD.
(2) Guanosine <=> Guanine. Guanosine + Orthophosphate <=> Guanine + alpha-D-Ribose 1-phosphate (R02147, EC 2.4.2.1). Catalysed by purine-nucleoside/S-methyl-5'-thioadenosine phosphorylase / adenosine deaminase: yfiH.
(3) Guanine => Xanthine. Reaction R01676. No gene is listed for this step.
(4) Xanthine => Urate. Reaction R02103 or R02107. No gene is listed for this step.

Further reactions:
  D-Ribose 5-phosphate => 5-Phospho-alpha-D-ribose 1-diphosphate. ATP + D-Ribose 5-phosphate <=> AMP + 5-Phospho-alpha-D-ribose 1-diphosphate (R01049, EC 2.7.6.1). Catalysed by ribose-phosphate pyrophosphokinase: prsA (N24_1063).
  1-(5'-Phosphoribosyl)-5-amino-4-imidazolecarboxamide <=> 5-Amino-4-imidazolecarboxyamide. 1-(5'-Phosphoribosyl)-5-amino-4-imidazolecarboxamide + Diphosphate <=> 5-Amino-4-imidazolecarboxyamide + 5-Phospho-alpha-D-ribose 1-diphosphate (R04378, EC 2.4.2.7). Catalysed by adenine phosphoribosyltransferase: apt (N24_1741).
  AMP => Adenine. AMP + H2O <=> Adenine + D-Ribose 5-phosphate (R00182, EC 3.2.2.4). Catalysed by AMP nucleosidase: amn (N24_0123).
  Hypoxanthine => IMP. IMP + Diphosphate <=> Hypoxanthine + 5-Phospho-alpha-D-ribose 1-diphosphate (R01132, EC 2.4.2.8). Catalysed by hypoxanthine phosphoribosyltransferase: hpt (N24_2781).
  dAMP <=> dADP. ATP + dAMP <=> ADP + dADP (R01547, EC 2.7.4.3). Catalysed by adenylate kinase: adk.
  dAMP <=> Deoxyadenosine. dAMP + H2O <=> Deoxyadenosine + Orthophosphate (R02088, EC 3.1.3.5). Catalysed by 5'-nucleotidase: nuc2; 5'-nucleotidase: nagD.
  AMP <=> Adenine. AMP + Diphosphate <=> Adenine + 5-Phospho-alpha-D-ribose 1-diphosphate (R00190, EC 2.4.2.7). Catalysed by adenine phosphoribosyltransferase: apt.
  Inosine => Hypoxanthine. Inosine + H2O <=> Hypoxanthine + D-Ribose (R01770, EC 3.2.2.1, 3.2.2.2). Catalysed by purine nucleosidase: N24_2924; inosine/uridine nucleosidase: N24_1449.
  Adenosine => Adenine. Adenosine + H2O <=> Adenine + D-Ribose (R01245, EC 3.2.2.1). Catalysed by purine nucleosidase: N24_2924.
  Adenosine <=> Adenine. Adenosine + Orthophosphate <=> Adenine + alpha-D-Ribose 1-phosphate (R01561, EC 2.4.2.1). Catalysed by purine-nucleoside/S-methyl-5'-thioadenosine phosphorylase / adenosine deaminase: yfiH.
  Xanthine => Xanthosine 5'-phosphate. Xanthosine 5'-phosphate + Diphosphate <=> Xanthine + 5-Phospho-alpha-D-ribose 1-diphosphate (R02142, EC 2.4.2.8). Catalysed by hypoxanthine phosphoribosyltransferase: hpt.
  Xanthosine 5'-phosphate => Xanthosine. Xanthosine 5'-phosphate + H2O <=> Xanthosine + Orthophosphate (R02719, EC 3.1.3.5). Catalysed by 5'-nucleotidase: nuc2; 5'-nucleotidase: nagD.
  Xanthosine => Xanthine. Xanthosine + H2O <=> Xanthine + D-Ribose (R02143, EC 3.2.2.1). Catalysed by purine nucleosidase: N24_2924.
  Urea => HCO3- + Ammonia. Urea + 2 H2O <=> HCO3- + 2 Ammonia (R13420, EC 3.5.1.5). Catalysed by urease subunit alpha: ureC (N24_0113); urease subunit beta: ureB (N24_0112); urease subunit gamma: ureA (N24_0111).
  ADP => P1,P4-Bis(5'-adenosyl)tetraphosphate. ADP + ATP <=> Orthophosphate + P1,P4-Bis(5'-adenosyl)tetraphosphate (R00126, EC 2.7.7.53). Catalysed by ATP adenylyltransferase: N24_1756.
  ATP => 3',5'-Cyclic AMP. ATP <=> 3',5'-Cyclic AMP + Diphosphate (R00089, EC 4.6.1.1). Catalysed by adenylate cyclase: N24_0439.
  GMP => IMP. IMP + Ammonia + NADP+ <=> GMP + NADPH + H+ (R01134, EC 1.7.1.7). Catalysed by GMP reductase: N24_2761.
  Guanosine => Guanine. Guanosine + H2O <=> Guanine + D-Ribose (R01677, EC 3.2.2.1). Catalysed by purine nucleosidase: N24_2924.
  Guanine => GMP. GMP + Diphosphate <=> Guanine + 5-Phospho-alpha-D-ribose 1-diphosphate (R01229, EC 2.4.2.8). Catalysed by hypoxanthine phosphoribosyltransferase: hpt.
  dGTP => dGMP. dGTP + H2O <=> dGMP + Diphosphate (R01855, EC 3.6.1.-). Catalysed by XTP/dITP diphosphohydrolase: N24_2577.
  dGMP <=> Deoxyguanosine. dGMP + H2O <=> Deoxyguanosine + Orthophosphate (R01968, EC 3.1.3.5). Catalysed by 5'-nucleotidase: nuc2; 5'-nucleotidase: nagD.
  dGMP <=> dGDP. ATP + dGMP <=> ADP + dGDP (R02090, EC 2.7.4.8). Catalysed by guanylate kinase: gmk.
  N6-Succino-2-amino-2'-deoxyadenylate => dZMP. N6-Succino-2-amino-2'-deoxyadenylate <=> dZMP + Fumarate (R12851, EC 4.3.2.2). Catalysed by adenylosuccinate lyase: purB.
  dZMP => dZDP. dZMP + ATP <=> dZDP + ADP (R12852, EC 2.7.4.8). Catalysed by guanylate kinase: gmk.
  dZDP => dZTP. dZDP + ATP <=> dZTP + ADP (R12853, EC 2.7.4.6). Catalysed by nucleoside-diphosphate kinase: ndk.
  dGTP => Deoxyguanosine. dGTP + H2O <=> Deoxyguanosine + Triphosphate (R01856, EC 3.1.5.1). Catalysed by dGTPase: dgt (N24_2337).
  GTP => Guanosine 3'-diphosphate 5'-triphosphate. ATP + GTP <=> AMP + Guanosine 3'-diphosphate 5'-triphosphate (R00429, EC 2.7.6.5). Catalysed by GTP diphosphokinase / guanosine-3',5'-bis(diphosphate) 3'-diphosphatase: relA (N24_1740).
  Guanosine 3'-diphosphate 5'-triphosphate <=> Guanosine 3',5'-bis(diphosphate). Guanosine 3'-diphosphate 5'-triphosphate + H2O <=> Guanosine 3',5'-bis(diphosphate) + Orthophosphate (R03409, EC 3.6.1.11, 3.6.1.40). Catalysed by exopolyphosphatase / guanosine-5'-triphosphate,3'-diphosphate pyrophosphatase: N24_0548, N24_1098.
  Guanosine 3',5'-bis(diphosphate) <=> GDP. Guanosine 3',5'-bis(diphosphate) + H2O <=> GDP + Diphosphate (R00336, EC 3.1.7.2). Catalysed by GTP diphosphokinase / guanosine-3',5'-bis(diphosphate) 3'-diphosphatase: relA.
  GTP => 3',5'-Cyclic GMP. GTP <=> 3',5'-Cyclic GMP + Diphosphate (R00434, EC 4.6.1.1). Catalysed by adenylate cyclase: N24_0439.
  IDP <=> ITP. ATP + IDP <=> ADP + ITP (R00722, EC 2.7.4.6). Catalysed by nucleoside-diphosphate kinase: ndk.
  ITP => IMP. ITP + H2O <=> IMP + Diphosphate (R00720, EC 3.6.1.66). Catalysed by XTP/dITP diphosphohydrolase: N24_2577.
  alpha-D-Ribose 1-phosphate <=> D-Ribose 5-phosphate (R01057, EC 5.4.2.2). Catalysed by phosphoglucomutase: N24_2614.
  XTP => Xanthosine 5'-phosphate. XTP + H2O <=> Xanthosine 5'-phosphate + Diphosphate (R02720, EC 3.6.1.66). Catalysed by XTP/dITP diphosphohydrolase: N24_2577.
  dIDP <=> dITP. ATP + dIDP <=> ADP + dITP (R03530, EC 2.7.4.6). Catalysed by nucleoside-diphosphate kinase: ndk.
  dITP => 2'-Deoxyinosine 5'-phosphate. dITP + H2O <=> 2'-Deoxyinosine 5'-phosphate + Diphosphate (R03531, EC 3.6.1.66). Catalysed by XTP/dITP diphosphohydrolase: N24_2577.
  Sulfate => Adenylyl sulfate. ATP + Sulfate <=> Diphosphate + Adenylyl sulfate (R00529, EC 2.7.7.4). Catalysed by sulfate adenylyltransferase subunit 1: N24_2903; sulfate adenylyltransferase subunit 2: N24_2904.
  Adenylyl sulfate => P1,P4-Bis(5'-adenosyl)tetraphosphate. Adenylyl sulfate + ATP <=> Sulfate + P1,P4-Bis(5'-adenosyl)tetraphosphate (R01618, EC 2.7.7.53). Catalysed by ATP adenylyltransferase: N24_1756.

Modules complete in this genome:
  De novo purine biosynthesis, PRPP + glutamine => IMP (M00048)
  Adenine ribonucleotide biosynthesis, IMP => ADP,ATP (M00049)
  Guanine ribonucleotide biosynthesis, IMP => GDP,GTP (M00050)
  Deoxyribonucleotide biosynthesis, ADP/GDP/CDP/UDP => dATP/dGTP/dCTP/dUTP (M00053)
  PRPP biosynthesis, ribose-5P => PRPP (M00005)
